Pathway: Pantothenate and CoA biosynthesis - Mycolicibacterium phlei
KEGG pathway mphl00770
Organism: Mycolicibacterium phlei (Prokaryotes > Bacteria > Actinomycetota > Mycolicibacterium)
Projected from a reference pathway through KEGG orthologs, so not all of it need apply to this organism.
Only part of this genome's gene assignments is listed here.
Class: Metabolism > Metabolism of cofactors and vitamins

[Coenzyme A biosynthesis, pantothenate => CoA (module M00120, complete in this genome)]
(1) Pantothenate => D-4'-Phosphopantothenate. ATP + Pantothenate <=> ADP + D-4'-Phosphopantothenate (R03018, EC 2.7.1.33). Catalysed by type I pantothenate kinase: coaA_1 (MPHLCCUG_04248); type III pantothenate kinase: coaX (MPHLCCUG_00448).
(2) D-4'-Phosphopantothenate => (R)-4'-Phosphopantothenoyl-L-cysteine. CTP + D-4'-Phosphopantothenate + L-Cysteine <=> CMP + Diphosphate + (R)-4'-Phosphopantothenoyl-L-cysteine (R04231, EC 6.3.2.5). Catalysed by phosphopantothenoylcysteine decarboxylase / phosphopantothenate---cysteine ligase: coaBC (MPHLCCUG_02934).
(3) (R)-4'-Phosphopantothenoyl-L-cysteine => Pantetheine 4'-phosphate. (R)-4'-Phosphopantothenoyl-L-cysteine <=> Pantetheine 4'-phosphate + CO2 (R03269, EC 4.1.1.36). Catalysed by phosphopantothenoylcysteine decarboxylase / phosphopantothenate---cysteine ligase: coaBC.
(4) Pantetheine 4'-phosphate <=> Dephospho-CoA. ATP + Pantetheine 4'-phosphate <=> Diphosphate + Dephospho-CoA (R03035, EC 2.7.7.3). Catalysed by pantetheine-phosphate adenylyltransferase: coaD (MPHLCCUG_02086).
(5) Dephospho-CoA => CoA. ATP + Dephospho-CoA <=> ADP + CoA (R00130, EC 2.7.1.24). Catalysed by dephospho-CoA kinase: coaE (MPHLCCUG_02753).

[Pantothenate biosynthesis, valine/L-aspartate => pantothenate (module M00119, complete in this genome)]
(1) L-Valine <=> 3-Methyl-2-oxobutanoic acid. L-Valine + 2-Oxoglutarate <=> 3-Methyl-2-oxobutanoic acid + L-Glutamate (R01214, EC 2.6.1.42). Catalysed by branched-chain amino acid aminotransferase: ilvE (MPHLCCUG_03341).
(2) 3-Methyl-2-oxobutanoic acid => 2-Dehydropantoate. 5,10-Methylenetetrahydrofolate + 3-Methyl-2-oxobutanoic acid + H2O <=> Tetrahydrofolate + 2-Dehydropantoate (R01226, EC 2.1.2.11). Catalysed by 3-methyl-2-oxobutanoate hydroxymethyltransferase: panB (MPHLCCUG_03363).
(3) 2-Dehydropantoate <=> (R)-Pantoate. Reaction R02472.
(4) New starting compound: L-Aspartate => beta-Alanine. L-Aspartate <=> beta-Alanine + CO2 (R00489, EC 4.1.1.11). Catalysed by aspartate 1-decarboxylase: panD (MPHLCCUG_00447).
(5) (R)-Pantoate + beta-Alanine => Pantothenate. ATP + (R)-Pantoate + beta-Alanine <=> AMP + Diphosphate + Pantothenate (R02473, EC 6.3.2.1). Catalysed by pantoate--beta-alanine ligase: panC (MPHLCCUG_00446).

[Further reactions]
* 3-Aminopropanal => beta-Alanine. 3-Aminopropanal + NAD+ + H2O <=> beta-Alanine + NADH + H+ (R00904, EC 1.2.1.3). Catalysed by aldehyde dehydrogenase (NAD+): calB_1 (MPHLCCUG_00064), ald_1 (MPHLCCUG_00655), ald_2 (MPHLCCUG_00852), geoB_1 (MPHLCCUG_01566), MPHLCCUG_02135, ald_3 (MPHLCCUG_02176), geoB_2 (MPHLCCUG_02317), ald_4 (MPHLCCUG_02541), ald_5 (MPHLCCUG_02616), MPHLCCUG_03719, aldA (MPHLCCUG_04190), geoB_4 (MPHLCCUG_04875).
* Pantetheine 4'-phosphate <=> Dephospho-CoA. Dephospho-CoA + H2O <=> Pantetheine 4'-phosphate + AMP (R03036, EC 3.6.1.9). Catalysed by nucleoside triphosphate diphosphatase: mazG (MPHLCCUG_04358).
* CoA + Apo-[acyl-carrier protein] => Acyl-carrier protein + Adenosine 3',5'-bisphosphate. CoA + Apo-[acyl-carrier protein] <=> Adenosine 3',5'-bisphosphate + Acyl-carrier protein (R01625, EC 2.7.8.7). Catalysed by holo-[acyl-carrier protein] synthase: acpS_1 (MPHLCCUG_01227), acpS_2 (MPHLCCUG_03686); enterobactin synthetase component D / holo-[acyl-carrier protein] synthase: npt (MPHLCCUG_03184).
* Pyruvate => (S)-2-Acetolactate. (S)-2-Acetolactate + CO2 <=> 2 Pyruvate (R00226, EC 2.2.1.6). Catalysed by acetolactate synthase I/II/III large subunit: xsc (MPHLCCUG_00851), ilvB1 (MPHLCCUG_02036); acetolactate synthase I/III small subunit: ilvH (MPHLCCUG_02037).
* (S)-2-Acetolactate => (R)-2,3-Dihydroxy-3-methylbutanoate. (R)-2,3-Dihydroxy-3-methylbutanoate + NADP+ <=> (S)-2-Acetolactate + NADPH + H+ (R04439, EC 1.1.1.86). Catalysed by ketol-acid reductoisomerase: ilvC (MPHLCCUG_02038).
* (R)-2,3-Dihydroxy-3-methylbutanoate => 3-Methyl-2-oxobutanoic acid. (R)-2,3-Dihydroxy-3-methylbutanoate <=> 3-Methyl-2-oxobutanoic acid + H2O (R04441, EC 4.2.1.9). Catalysed by dihydroxy-acid dehydratase: ilvD_1 (MPHLCCUG_03267), ilvD_2 (MPHLCCUG_03840), ilvD_3 (MPHLCCUG_04925).
* Pantetheine => Pantetheine 4'-phosphate. ATP + Pantetheine <=> ADP + Pantetheine 4'-phosphate (R02971, EC 2.7.1.33). Catalysed by type I pantothenate kinase: coaA_1; type III pantothenate kinase: coaX.
* N-((R)-Pantothenoyl)-L-cysteine => (R)-4'-Phosphopantothenoyl-L-cysteine. ATP + N-((R)-Pantothenoyl)-L-cysteine <=> ADP + (R)-4'-Phosphopantothenoyl-L-cysteine (R04391, EC 2.7.1.33). Catalysed by type I pantothenate kinase: coaA_1; type III pantothenate kinase: coaX.

[Modules complete in this genome]
* Valine/isoleucine biosynthesis, pyruvate => valine / 2-oxobutanoate => isoleucine (M00019)
* Pantothenate biosynthesis, valine/L-aspartate => pantothenate (M00119)
* Coenzyme A biosynthesis, pantothenate => CoA (M00120)
